Organism: Actinacidiphila reveromycinica. Proteins placed by automatic annotation (unreviewed entries).

Member: assimilatory sulfite reductase (ferredoxin) (EC 1.8.7.1). Genes: RVR_2985 (A0A7U3UR67)
  hydrogen sulfide + 6 oxidized [2Fe-2S]-[ferredoxin] + 3 H2O = sulfite + 6 reduced [2Fe-2S]-[ferredoxin] + 7 H(+) [RHEA:23132]

Pathway: nitrate reduction (assimilation) (nitrogen metabolism) in Actinacidiphila reveromycinica.
